MapMan bin: Lipid metabolism > sphingolipid metabolism > ceramide kinase
Species: Arabidopsis thaliana
Database: MapMan bin assignment (Mercator4 X4, Ensembl Plants 39)
Identifier: 5.4.13
Parent bin: Lipid metabolism > sphingolipid metabolism

Genes assigned to this bin (1):
- ACD5 (Diacylglycerol kinase family protein)
